A KEGG organism pathway
Organism: Marinobacter sp. JH2 (Prokaryotes > Bacteria > other Gammaproteobacteria > Marinobacter)
The steps and any description are KEGG's general ones. This genome's genes are matched to them by orthology.

Reaction sequence 1:
1) L-Serine => O-Acetyl-L-serine. L-Serine + Acetyl-CoA <=> O-Acetyl-L-serine + CoA (R00586, EC 2.3.1.30). Catalysed by serine O-acetyltransferase: cysE (MARI_08720).
2) O-Acetyl-L-serine + Hydrogen sulfide => L-Cysteine. O-Acetyl-L-serine + Hydrogen sulfide <=> L-Cysteine + Acetate (R00897, EC 2.5.1.47). Catalysed by cysteine synthase: cysK (MARI_29820).

Reaction sequence 2:
1) Sulfate <=> Adenylyl sulfate. ATP + Sulfate <=> Diphosphate + Adenylyl sulfate (R00529, EC 2.7.7.4). Catalysed by sulfate adenylyltransferase subunit 1: cysN_1 (MARI_03650), cysN_2 (MARI_04590); sulfate adenylyltransferase subunit 2: cysD_1 (MARI_03660), cysD_2 (MARI_04580).
2) Adenylyl sulfate => 3'-Phosphoadenylyl sulfate. ATP + Adenylyl sulfate <=> ADP + 3'-Phosphoadenylyl sulfate (R00509, EC 2.7.1.25). Catalysed by adenylylsulfate kinase: cysC (MARI_04600).
3) 3'-Phosphoadenylyl sulfate => Sulfite. Thioredoxin + 3'-Phosphoadenylyl sulfate <=> Thioredoxin disulfide + Sulfite + Adenosine 3',5'-bisphosphate (R02021, EC 1.8.4.8). Catalysed by phosphoadenosine phosphosulfate reductase: cysH (MARI_12550).
4) Sulfite <=> Hydrogen sulfide. Hydrogen sulfide + 3 NADP+ + 3 H2O <=> Sulfite + 3 NADPH + 3 H+ (R00858, EC 1.8.1.2). Catalysed by sulfite reductase (NADPH) hemoprotein beta-component: sir (MARI_12010).

Reaction sequence 3 (genes listed for only part of it):
1) S,S-Dimethyl-beta-propiothetin => 3-(Methylthio)propanoate. Reaction R10333. No gene is listed for this step.
2) 3-(Methylthio)propanoate => 3-(Methylthio)propanoyl-CoA. ATP + 3-(Methylthio)propanoate + CoA <=> AMP + Diphosphate + 3-(Methylthio)propanoyl-CoA (R10820, EC 6.2.1.44). Catalysed by 3-(methylthio)propionyl---CoA ligase: dmdB_2 (MARI_11860), dmdB_3 (MARI_17940), MARI_18130, MARI_25380.
3) 3-(Methylthio)propanoyl-CoA => 3-(Methylthio)acryloyl-CoA. 3-(Methylthio)propanoyl-CoA + Acceptor <=> 3-(Methylthio)acryloyl-CoA + Reduced acceptor (R11130, EC 1.3.99.41). Catalysed by 3-(methylsulfanyl)propanoyl-CoA dehydrogenase: dmdC_2 (MARI_03510), dmdC_3 (MARI_03520), dmdC_5 (MARI_25360), dmdC_6 (MARI_27900).
4) 3-(Methylthio)acryloyl-CoA => Methanethiol + Acetaldehyde. Reaction R10936. No gene is listed for this step.

Further reactions:
  3'-Phosphoadenylyl sulfate => Adenylyl sulfate. 3'-Phosphoadenylyl sulfate + H2O <=> Adenylyl sulfate + Orthophosphate (R00508, EC 3.1.3.7). Catalysed by 3'(2'), 5'-bisphosphate nucleotidase: cysQ (MARI_04330).
  O-Succinyl-L-homoserine + Hydrogen sulfide => Succinate + L-Homocysteine. O-Succinyl-L-homoserine + Hydrogen sulfide <=> L-Homocysteine + Succinate (R01288, EC 2.5.1.-). Catalysed by O-succinylhomoserine sulfhydrylase: metZ (MARI_12240).
  S,S-Dimethyl-beta-propiothetin => 3-Hydroxypropanoate + Dimethyl sulfide. S,S-Dimethyl-beta-propiothetin + H2O <=> Dimethyl sulfide + 3-Hydroxypropanoate (R13452). Catalysed by DMSP lyase: dddD (MARI_33680).
  Thiosulfate => Sulfite. Thiosulfate + Cyanide ion <=> Sulfite + Thiocyanate (R01931, EC 2.8.1.1). Catalysed by thiosulfate/3-mercaptopyruvate sulfurtransferase: MARI_05530.
  L-Homoserine => O-Succinyl-L-homoserine. Succinyl-CoA + L-Homoserine <=> CoA + O-Succinyl-L-homoserine (R01777, EC 2.3.1.46). Catalysed by homoserine O-acetyltransferase/O-succinyltransferase: metXS (MARI_24090).

Other genes on the map:
  cysP (MARI_10570): thiosulfate-binding protein [K02048]
  cysT (MARI_10560): sulfate transport system permease protein CysT [K02046]
  cysW (MARI_10550): sulfate transport system permease protein CysW [K02047]
  cysA_2 (MARI_10540): sulfate/thiosulfate import ATP-binding protein CysA [K02045; EC 7.3.2.3]

Compounds on the reference map, across all species:
Acetate; Succinate; 3'-Phosphoadenylyl sulfate; Adenosine 3',5'-bisphosphate; Sulfate; L-Serine; Acetaldehyde; Sulfur; Sulfite; L-Cysteine; L-Homocysteine; Adenylyl sulfate; Taurine; L-Homoserine; Hydrogen sulfide; Thiosulfate; Methanethiol; Dimethyl sulfide; O-Acetyl-L-serine; O-Succinyl-L-homoserine; Trithionate; Tetrathionate; 2-(Methylthio)ethanesulfonate; S,S-Dimethyl-beta-propiothetin; 3-(Methylthio)propanoate; Dimethyl sulfone; Dimethyl sulfoxide; Methanesulfonic acid; Alkanesulfonate; S-Sulfanylglutathione; Polysulfide; 3-(Methylthio)propanoyl-CoA; 3-(Methylthio)acryloyl-CoA; Protein-trisulfide

This pathway is Sulfur metabolism - Marinobacter sp. JH2.
KEGG pathway marj00920
Class: Metabolism > Energy metabolism

Sulfur is an essential element for life and the metabolism of organic sulfur compounds plays an important role in the global sulfur cycle. Sulfur occurs in various oxidation states ranging from +6 in sulfate to -2 in sulfide (H2S). Sulfate reduction can occur in both an energy consuming assimilatory pathway and an energy producing dissimilatory pathway. The assimilatory pathway, which is found in a wide range of organisms, produces reduced sulfur compounds for the biosynthesis of S-containing amino acids and does not lead to direct excretion of sulfide. In the dissimilatory pathway, which is restricted to obligatory anaerobic bacterial and archaeal lineages, sulfate (or sulfur) is the terminal electron acceptor of the respiratory chain producing large quantities of inorganic sulfide. Both pathways start from the activation of sulfate by reaction with ATP to form adenylyl sulfate (APS). In the assimilatory pathway APS is converted to 3'-phosphoadenylyl sulfate (PAPS) and then reduced to sulfite, and sulfite is further reduced to sulfide by the assimilatory sulfite reductase. In the dissimilatory pathway APS is directly reduced to sulfite, and sulfite is further reduced to sulfide by the dissimilatory sulfite reductase. The capacity for oxidation of sulfur is quite widespread among bacteria and archaea, comprising phototrophs and chemolithoautotrophs. The SOX (sulfur-oxidation) system is a well-known sulfur oxidation pathway and is found in both photosynthetic and non-photosynthetic sulfur-oxidizing bacteria. Green sulfur bacteria and purple sulfur bacteria carry out anoxygenic photosynthesis with reduced sulfur compounds such as sulfide and elemental sulfur, as well as thiosulfate (in some species with the SOX system), as the electron donor for photoautotrophic growth. In some chemolithoautotrophic sulfur oxidizers (such as Thiobacillus denitrificans), it has been suggested that dissimilatory sulfur reduction enzymes operate in the reverse direction, forming a sulfur oxidation pathway from sulfite to APS and then to sulfate.

Modules complete in this genome:
  Cysteine biosynthesis, serine => cysteine (M00021)
  Dimethylsulfoniopropionate (DMSP) degradation, cleavage pathway, DMSP => acetyl-CoA (M00991)

Related pathways:
  Glycine, serine and threonine metabolism; Cysteine and methionine metabolism; Methane metabolism; Other carbon fixation pathways
